One subsystem of EMBL GEMs Shewanella piezotolerans WP3, a genome-scale metabolic model of Shewanella piezotolerans WP3: 22 reactions and 22 genes.
The model file names no subsystems; reactions are grouped by the subsystem or pathway that their identifiers have in BiGG, VMH, KEGG or MetaCyc, so a group may be only a fragment of its pathway.

1. Adenylosuccinate synthase, EC 6.3.4.4
   L-Aspartate + GTP + IMP => N6-(1,2-Dicarboxyethyl)-AMP + GDP + 2 H+ + Phosphate  (cytosol)
   Genes: WP_020910902.1

2. Adenylsuccinate lyase, EC 4.3.2.2
   N6-(1,2-Dicarboxyethyl)-AMP <=> AMP + Fumarate  (cytosol)
   Genes: WP_020912001.1

3. Adenylosuccinate lyase, EC 4.3.2.2
   (S)-2-[5-Amino-1-(5-phospho-D-ribosyl)imidazole-4-carboxamido]succinate <=> 5-Amino-1-(5-Phospho-D-ribosyl)imidazole-4-carboxamide + Fumarate  (cytosol)
   Genes: WP_020912001.1

4. Phosphoribosylaminoimidazolecarboxamide formyltransferase, EC 2.1.2.3
   10-Formyltetrahydrofolate + 5-Amino-1-(5-Phospho-D-ribosyl)imidazole-4-carboxamide <=> 5-Formamido-1-(5-phospho-D-ribosyl)imidazole-4-carboxamide + 5,6,7,8-Tetrahydrofolate  (cytosol)
   Genes: WP_020914688.1

5. IMP cyclohydrolase, EC 3.5.4.10
   H2O + IMP <=> 5-Formamido-1-(5-phospho-D-ribosyl)imidazole-4-carboxamide  (cytosol)
   Genes: WP_020914688.1

6. Phosphoribosylglycinamide formyltransferase, EC 2.1.2.2
   10-Formyltetrahydrofolate + N1-(5-Phospho-D-ribosyl)glycinamide <=> N2-Formyl-N1-(5-phospho-D-ribosyl)glycinamide + H+ + 5,6,7,8-Tetrahydrofolate  (cytosol)
   Genes: WP_020911959.1

7. Phosphoribosylformylglycinamidine synthase, EC 6.3.5.3
   ATP + N2-Formyl-N1-(5-phospho-D-ribosyl)glycinamide + L-Glutamine + H2O => ADP + 2-(Formamido)-N1-(5-phospho-D-ribosyl)acetamidine + L-Glutamate + H+ + Phosphate  (cytosol)
   Genes: WP_020911631.1

8. Phosphoribosylaminoimidazole synthase, EC 6.3.3.1
   ATP + 2-(Formamido)-N1-(5-phospho-D-ribosyl)acetamidine => ADP + 5-amino-1-(5-phospho-D-ribosyl)imidazole + 2 H+ + Phosphate  (cytosol)
   Genes: WP_020911960.1

9. Aspartate carbamoyltransferase, EC 2.1.3.2
   L-Aspartate + Carbamoyl phosphate => N-Carbamoyl-L-aspartate + H+ + Phosphate  (cytosol)
   Genes: WP_020911305.1

10. Dihydroorotase, EC 3.5.2.3
   (S)-Dihydroorotate + H2O <=> N-Carbamoyl-L-aspartate + H+  (cytosol)
   Genes: WP_020911305.1 or WP_020914131.1 or WP_044555983.1

11. CTP synthase (glutamine), EC 6.3.4.2
   ATP + L-Glutamine + H2O + UTP => ADP + CTP + L-Glutamate + 2 H+ + Phosphate  (cytosol)
   Genes: WP_044555714.1

12. Dihydoorotic acid dehydrogenase (quinone8)
   (S)-Dihydroorotate + Ubiquinone-8 => Orotate + Ubiquinol-8  (cytosol)
   Genes: WP_020912890.1

13. Orotate phosphoribosyltransferase, EC 2.4.2.10
   Orotidine 5'-phosphate + Diphosphate <=> Orotate + 5-Phospho-alpha-D-ribose 1-diphosphate  (cytosol)
   Genes: WP_020912309.1

14. Glutamine phosphoribosyldiphosphate amidotransferase, EC 2.4.2.14
   L-Glutamine + H2O + 5-Phospho-alpha-D-ribose 1-diphosphate => L-Glutamate + Diphosphate + 5-Phospho-beta-D-ribosylamine  (cytosol)
   Genes: WP_020913175.1

15. Phosphoribosylglycinamide synthase, EC 6.3.4.13
   ATP + Glycine + 5-Phospho-beta-D-ribosylamine <=> ADP + N1-(5-Phospho-D-ribosyl)glycinamide + H+ + Phosphate  (cytosol)
   Genes: WP_020914689.1

16. GAR transformylase-T, EC 2.1.2.-
   ATP + Formate + N1-(5-Phospho-D-ribosyl)glycinamide => ADP + N2-Formyl-N1-(5-phospho-D-ribosyl)glycinamide + H+ + Phosphate  (cytosol)
   Genes: WP_020914083.1

17. Dihydroorotic acid (menaquinone-8)
   (S)-Dihydroorotate + Menaquinone 8 => Menaquinol 8 + Orotate  (cytosol)
   Genes: WP_020912890.1

18. IMP dehydrogenase, EC 1.1.1.205
   H2O + IMP + NAD+ => H+ + NADH + Xanthosine 5'-phosphate  (cytosol)
   Genes: WP_020911627.1 or WP_020912106.1

19. GMP synthase, EC 6.3.5.2
   ATP + Ammonium + Xanthosine 5'-phosphate => AMP + GMP + 2 H+ + Diphosphate  (cytosol)
   Genes: WP_020910635.1

20. GMP synthase, EC 6.3.5.2
   ATP + L-Glutamine + H2O + Xanthosine 5'-phosphate => AMP + L-Glutamate + GMP + 2 H+ + Diphosphate  (cytosol)
   Genes: WP_020910635.1 or WP_020911628.1 or WP_020912003.1

21. Orotidine-5'-phosphate decarboxylase, EC 4.1.1.23
   H+ + Orotidine 5'-phosphate => CO2 + UMP  (cytosol)
   Genes: WP_020912593.1

22. Phosphoribosylaminoimidazolesuccinocarboxamide synthase, EC 6.3.2.6
   5-amino-1-(5-phospho-D-ribosyl)imidazole-4-carboxylate + L-Aspartate + ATP => (S)-2-[5-Amino-1-(5-phospho-D-ribosyl)imidazole-4-carboxamido]succinate + ADP + H+ + Phosphate  (cytosol)
   Genes: WP_020913083.1

Subsystem: Purine and Pyrimidine Biosynthesis